Organism: Acinetobacter pragensis. Proteins placed by automatic annotation (unreviewed entries).

Member: ethanolamine ammonia-lyase (EC 4.3.1.7). Genes: eutB (AZH43_00560, A0A151Y6L6), eutC (AZH43_00565, A0A151Y6R6)
  ethanolamine = acetaldehyde + NH4(+) [RHEA:15313]

Pathway: ethanolamine degradation (amine and polyamine degradation) in Acinetobacter pragensis.
